EMBL GEMs Streptococcus ovis DSM 16829: Histidine metabolism
Organism: Streptococcus ovis DSM 16829
10 reactions and 10 genes.
The model file names no subsystems; reactions are grouped by the subsystem or pathway that their identifiers have in BiGG, VMH, KEGG or MetaCyc, so a group may be only a fragment of its pathway.

1. Phosphoribosylpyrophosphate synthetase, EC 2.7.6.1
   ATP + Alpha-D-Ribose 5-phosphate <-> AMP + H+ + 5-Phospho-alpha-D-ribose 1-diphosphate  (cytosol)
   Genes: WP_018377778.1

2. ATP phosphoribosyltransferase, EC 2.4.2.17
   ATP + 5-Phospho-alpha-D-ribose 1-diphosphate -> Diphosphate + 1-(5-Phosphoribosyl)-ATP  (cytosol)
   Genes: WP_018379075.1

3. Phosphoribosyl-ATP pyrophosphatase, EC 3.6.1.31
   H2O + 1-(5-Phosphoribosyl)-ATP -> H+ + Diphosphate + 1-(5-Phosphoribosyl)-AMP  (cytosol)
   Genes: WP_018379065.1

4. Phosphoribosyl-AMP cyclohydrolase, EC 3.5.4.19
   H2O + 1-(5-Phosphoribosyl)-AMP -> 1-(5-Phosphoribosyl)-5-[(5-phosphoribosylamino)methylideneamino]imidazole-4-carboxamide  (cytosol)
   Genes: WP_018379066.1

5. 1-(5-phosphoribosyl)-5-[(5-phosphoribosylamino)methylideneamino)imidazole-4-carboxamide isomerase, EC 5.3.1.16
   1-(5-Phosphoribosyl)-5-[(5-phosphoribosylamino)methylideneamino]imidazole-4-carboxamide <-> 5-[(5-phospho-1-deoxyribulos-1-ylamino)methylideneamino]-1-(5-phosphoribosyl)imidazole-4-carboxamide  (cytosol)
   Genes: WP_018379068.1

6. Imidazole-glycerol-3-phosphate synthase, EC 4.1.3.-
   L-Glutamine + 5-[(5-phospho-1-deoxyribulos-1-ylamino)methylideneamino]-1-(5-phosphoribosyl)imidazole-4-carboxamide -> 5-Amino-1-(5-Phospho-D-ribosyl)imidazole-4-carboxamide + D-erythro-1-(Imidazol-4-yl)glycerol 3-phosphate + L-Glutamate + H+  (cytosol)
   Genes: WP_018379067.1 or (WP_018379067.1 and WP_018379070.1)

7. Imidazoleglycerol-phosphate dehydratase, EC 4.2.1.19
   D-erythro-1-(Imidazol-4-yl)glycerol 3-phosphate -> H2O + 3-(Imidazol-4-yl)-2-oxopropyl phosphate  (cytosol)
   Genes: WP_018379071.1

8. Histidinol-phosphate transaminase, EC 2.6.1.9
   L-Glutamate + 3-(Imidazol-4-yl)-2-oxopropyl phosphate -> 2-Oxoglutarate + L-Histidinol phosphate  (cytosol)
   Genes: WP_018379077.1

9. Histidinol-phosphatase, EC 3.1.3.15
   H2O + L-Histidinol phosphate -> L-Histidinol + Phosphate  (cytosol)

10. Histidinol dehydrogenase, EC 1.1.1.23
   H2O + L-Histidinol + 2 Nicotinamide adenine dinucleotide -> 3 H+ + L-Histidine + 2 Nicotinamide adenine dinucleotide - reduced  (cytosol)
   Genes: WP_018379074.1

Genes: WP_018379075.1, WP_018379074.1, WP_018379077.1, WP_018379067.1, WP_018379070.1, WP_018379071.1, WP_018379066.1, WP_018379065.1, WP_018379068.1, WP_018377778.1